One subsystem of EMBL GEMs Myxococcus xanthus DK 1622, a genome-scale metabolic model of Myxococcus xanthus DK 1622: 3 reactions and 4 genes.
The model file names no subsystems; reactions are grouped by the subsystem or pathway that their identifiers have in BiGG, VMH, KEGG or MetaCyc, so a group may be only a fragment of its pathway.

- ATP + Bicarbonate + Pyruvate -> ADP + H+ + Oxaloacetate + Phosphate in the cytosol. Pyruvate carboxylase (EC 6.4.1.1), encoded by MXAN_RS27110 [WP_011555549_1] or MXAN_RS18855 [WP_020478091_1].
- NAD+ + Dihydrolipoamide -> H+ + NADH + Lipoamide in the cytosol. Pyruvate dehydrogenase (dihydrolipoamide dehydrogenase) reversible (EC 1.8.1.4), encoded by lpdA [WP_011554222_1].
- 2-Oxoglutarate + H+ + Lipoamide <-> CO2 + S Succinyldihydrolipoamide in the cytosol. Oxoglutarate dehydrogenase (lipoamide) (EC 1.2.4.2), encoded by MXAN_RS29280 [WP_011555984_1].

Genes: MXAN_RS29280, MXAN_RS27110, MXAN_RS18855, lpdA

Subsystem: TCA cycle